One subsystem of EMBL GEMs Streptomyces katrae S3, a genome-scale metabolic model of Streptomyces katrae S3: 38 reactions and 20 genes.
The model file names no subsystems; reactions are grouped by the subsystem or pathway that their identifiers have in BiGG, VMH, KEGG or MetaCyc, so a group may be only a fragment of its pathway.

reaction | equation | compartment | EC | gene rule | PMID
4 aminobutyrate reversible transport in via proton symport | 4-Aminobutanoate [extracellular space] + H+ [extracellular space] <-> 4-Aminobutanoate [cytosol] + H+ [cytosol] | several | - | WP_079426955.1 | -
Acetaldehyde reversible transport | Acetaldehyde [extracellular space] <-> Acetaldehyde [cytosol] | several | - | none (spontaneous) | -
L arganine reversible transport via proton symport | L-Arginine [extracellular space] + H+ [extracellular space] -> L-Arginine [cytosol] + H+ [cytosol] | several | - | WP_079430271.1 | -
ARGtiDF | L-Arginine [extracellular space] <-> L-Arginine [cytosol] | several | - | WP_079424914.1 | -
Aspartate transport via proton symport (2 H) | L-Aspartate [extracellular space] + 2 H+ [extracellular space] -> L-Aspartate [cytosol] + 2 H+ [cytosol] | several | - | WP_079431778.1 | -
Benzoate transport (diffusion) | Benzoate [extracellular space] <-> Benzoate [cytosol] | several | - | none (spontaneous) | -
CO2 transporter via diffusion | CO2 [extracellular space] <-> CO2 [cytosol] | several | - | none (spontaneous) | -
Deoxyadenosine transport in via proton symport | Deoxyadenosine [extracellular space] + H+ [extracellular space] -> Deoxyadenosine [cytosol] + H+ [cytosol] | several | - | WP_079430284.1 | -
Deoxyribose transport via ABC system | ATP [cytosol] + H2O [cytosol] + Deoxyribose [extracellular space] -> ADP [cytosol] + H+ [cytosol] + Phosphate [cytosol] + Deoxyribose [cytosol] | several | - | - | -
Ethanolamine transport via diffusion  extracellular | Ethanolamine [extracellular space] <-> Ethanolamine [cytosol] | several | - | - | -
Fumarate transport via proton symport (2 H) | Fumarate [extracellular space] + 2 H+ [extracellular space] -> Fumarate [cytosol] + 2 H+ [cytosol] | several | - | WP_079431778.1 | -
D-glucose transport in via proton symport | D-Glucose [extracellular space] + H+ [extracellular space] -> D-Glucose [cytosol] + H+ [cytosol] | several | - | WP_079432359.1 | -
Glyceraldehyde facilitated diffusion | D-Glyceraldehyde [extracellular space] <-> D-Glyceraldehyde [cytosol] | several | - | WP_079423776.1 or WP_079425301.1 | -
Glycerol transport via channel | Glycerol [cytosol] <-> Glycerol [extracellular space] | several | - | WP_079423776.1 or WP_079425301.1 | -
Guanosine transport in via proton symport | Guanosine [extracellular space] + H+ [extracellular space] -> Guanosine [cytosol] + H+ [cytosol] | several | - | WP_079430284.1 | -
Guanine reversible transport via proton symport | Guanine [extracellular space] + H+ [extracellular space] -> Guanine [cytosol] + H+ [cytosol] | several | - | WP_079429103.1 | -
H2O transport via diffusion | H2O [extracellular space] <-> H2O [cytosol] | several | - | none (spontaneous) | -
H2St | Hydrogen sulfide [extracellular space] <-> Hydrogen sulfide [cytosol] | several | - | none (spontaneous) | -
Hypoxanthine reversible transport via proton symport | H+ [extracellular space] + Hypoxanthine [extracellular space] -> H+ [cytosol] + Hypoxanthine [cytosol] | several | - | WP_079429103.1 | -
Potassium reversible transport  via proton symport | H+ [extracellular space] + Potassium [extracellular space] -> H+ [cytosol] + Potassium [cytosol] | several | - | WP_079424455.1 or WP_079428519.1 | -
Lactose transport via proton symport | H+ [extracellular space] + Lactose [extracellular space] <-> H+ [cytosol] + Lactose [cytosol] | several | - | - | -
LYStiDF | L-Lysine [extracellular space] <-> L-Lysine [cytosol] | several | - | WP_079424914.1 | -
Malate transport via proton symport (2 H) | 2 H+ [extracellular space] + L-Malate [extracellular space] -> 2 H+ [cytosol] + L-Malate [cytosol] | several | - | WP_079431778.1 | -
Sodium proton antiporter  HNA is 11 | Sodium [cytosol] + H+ [extracellular space] -> H+ [cytosol] + Sodium [extracellular space] | several | - | WP_079429716.1 or WP_079430188.1 | -
Ammonia reversible transport | Ammonium [extracellular space] <-> Ammonium [cytosol] | several | - | WP_079429979.1 (can also be spontaneous) | -
NMN permease | NMN [extracellular space] -> NMN [cytosol] | several | - | WP_079425485.1 | -
NO transport (diffusion) | Nitric oxide [extracellular space] <-> Nitric oxide [cytosol] | several | - | - | -
O2 transport  diffusion | O2 [extracellular space] <-> O2 [cytosol] | several | - | none (spontaneous) | -
Ornithine transport via diffusion | Ornithine [extracellular space] <-> Ornithine [cytosol] | several | - | WP_079424914.1 | -
Phosphate reversible transport via symport | H+ [extracellular space] + Phosphate [extracellular space] <-> H+ [cytosol] + Phosphate [cytosol] | several | - | WP_079428972.1 | -
Pantothenate reversible transport via proton symport | H+ [extracellular space] + (R)-Pantothenate [extracellular space] <-> H+ [cytosol] + (R)-Pantothenate [cytosol] | several | - | WP_079431636.1 | -
L proline reversible transport via proton symport | H+ [extracellular space] + L-Proline [extracellular space] <-> H+ [cytosol] + L-Proline [cytosol] | several | - | WP_079427324.1 | -
Spermidine transport out via proton antiport | Spermidine [cytosol] + H+ [extracellular space] -> H+ [cytosol] + Spermidine [extracellular space] | several | - | - | -
Succinate transport via proton symport (2 H) | 2 H+ [extracellular space] + Succinate [extracellular space] -> 2 H+ [cytosol] + Succinate [cytosol] | several | - | WP_079431778.1 | -
Succinate transport via proton symport | H+ [extracellular space] + Succinate [extracellular space] <-> H+ [cytosol] + Succinate [cytosol] | several | - | WP_079431006.1 or WP_079431778.1 | -
Urea transport via facilitate diffusion | Urea [extracellular space] <-> Urea [cytosol] | several | - | WP_079423776.1 or WP_079425301.1 | -
Xanthine reversible transport | Xanthine [extracellular space] <-> Xanthine [cytosol] | several | - | WP_079431119.1 | -
Xanthosine transport in via proton symport | H+ [extracellular space] + Xanthosine [extracellular space] <-> H+ [cytosol] + Xanthosine [cytosol] | several | - | WP_079430284.1 | -

Subsystem: Transport, extracellular